Organism: Pan troglodytes

Ligands in cell-cell communication lists:
AGT (Angiotensinogen): listed by ConnectomeDB2025; inferred from the human pair; PMID 10193788, 12006574, 15930094, 17138938, 21464395, 2775266, 10993080, 37540598

Receptor: AGTR1
Protein name: Type-1 angiotensin II receptor